A KEGG organism pathway
Organism: Rossellomorea sp. y25 (Prokaryotes > Bacteria > Bacilli > Rossellomorea)
The steps and any description are KEGG's general ones. This genome's genes are matched to them by orthology.

[Reaction sequence 1]
Step 1: L-Glutamate => N-Acetyl-L-glutamate. Acetyl-CoA + L-Glutamate <=> CoA + N-Acetyl-L-glutamate (R00259, EC 2.3.1.1). Catalysed by glutamate N-acetyltransferase / amino-acid N-acetyltransferase: argJ (V2W31_01845).
Step 2: N-Acetyl-L-glutamate => N-Acetyl-L-glutamate 5-phosphate. ATP + N-Acetyl-L-glutamate <=> ADP + N-Acetyl-L-glutamate 5-phosphate (R02649, EC 2.7.2.8). Catalysed by acetylglutamate kinase: argB (V2W31_01850).
Step 3: N-Acetyl-L-glutamate 5-phosphate => N-Acetyl-L-glutamate 5-semialdehyde. N-Acetyl-L-glutamate 5-semialdehyde + Orthophosphate + NADP+ <=> N-Acetyl-L-glutamate 5-phosphate + NADPH + H+ (R03443, EC 1.2.1.38). Catalysed by N-acetyl-gamma-glutamyl-phosphate reductase: argC (V2W31_01840).
Step 4: N-Acetyl-L-glutamate 5-semialdehyde => N-Acetylornithine. N-Acetylornithine + 2-Oxoglutarate <=> N-Acetyl-L-glutamate 5-semialdehyde + L-Glutamate (R02283, EC 2.6.1.11). Catalysed by acetylornithine/N-succinyldiaminopimelate aminotransferase: V2W31_01855.
Step 5: N-Acetylornithine => L-Ornithine. N-Acetylornithine + H2O <=> Acetate + L-Ornithine (R00669, EC 3.5.1.16). Catalysed by acetylornithine deacetylase: V2W31_13550. Alternatively: N-Acetylornithine + L-Glutamate <=> L-Ornithine + N-Acetyl-L-glutamate (R02282, EC 2.3.1.35). Catalysed by glutamate N-acetyltransferase / amino-acid N-acetyltransferase: argJ.

[Reaction sequence 2]
Step 1: Carbamoyl phosphate + L-Ornithine => L-Citrulline. Carbamoyl phosphate + L-Ornithine <=> Orthophosphate + L-Citrulline (R01398, EC 2.1.3.3). Catalysed by ornithine carbamoyltransferase: argF (V2W31_01870).
Step 2: L-Citrulline + L-Aspartate => N-(L-Arginino)succinate. ATP + L-Citrulline + L-Aspartate <=> AMP + Diphosphate + N-(L-Arginino)succinate (R01954, EC 6.3.4.5). Catalysed by argininosuccinate synthase: V2W31_17915.
Step 3: N-(L-Arginino)succinate => L-Arginine + Fumarate. N-(L-Arginino)succinate <=> Fumarate + L-Arginine (R01086, EC 4.3.2.1). Catalysed by argininosuccinate lyase: argH (V2W31_17910).

[Reaction sequence 3 (genes listed for only part of it)]
Step 1: Ammonia => L-Glutamine. ATP + L-Glutamate + Ammonia <=> ADP + Orthophosphate + L-Glutamine (R00253, EC 6.3.1.2). Catalysed by glutamine synthetase: glnA (V2W31_10485).
Step 2: L-Glutamine => Carbamoyl phosphate. 2 ATP + L-Glutamine + HCO3- + H2O <=> 2 ADP + Orthophosphate + L-Glutamate + Carbamoyl phosphate (R00575, EC 6.3.5.5). Catalysed by carbamoyl-phosphate synthase large subunit: V2W31_01865, carB (V2W31_09600); carbamoyl-phosphate synthase small subunit: V2W31_01860, V2W31_09595.
Step 3: Carbamoyl phosphate => L-Citrulline. Reaction R01398 (argF), as in step 1 of reaction sequence 2.
Step 4: L-Citrulline => N-(L-Arginino)succinate. Reaction R01954 (V2W31_17915), as in step 2 of reaction sequence 2.
Step 5: N-(L-Arginino)succinate => L-Arginine. Reaction R01086 (argH), as in step 3 of reaction sequence 2.
Step 6: L-Arginine => CO2 + Ammonia. Reaction R13308. No gene is listed for this step.

[Further reactions]
- N-Acetyl-L-citrulline => L-Citrulline. N-Acetyl-L-citrulline + H2O <=> Acetate + L-Citrulline (R09107, EC 3.5.1.16). Catalysed by acetylornithine deacetylase: V2W31_13550.
- L-Arginine => L-Ornithine + Urea. L-Arginine + H2O <=> L-Ornithine + Urea (R00551, EC 3.5.3.1). Catalysed by arginase: rocF (V2W31_01010).
- L-Glutamate <=> Ammonia. L-Glutamate + NAD+ + H2O <=> 2-Oxoglutarate + Ammonia + NADH + H+ (R00243, EC 1.4.1.2, 1.4.1.3). Catalysed by glutamate dehydrogenase: V2W31_14270, V2W31_18870; glutamate dehydrogenase (NAD(P)+): V2W31_20820.
- L-Glutamate <=> Ammonia. L-Glutamate + NADP+ + H2O <=> 2-Oxoglutarate + Ammonia + NADPH + H+ (R00248, EC 1.4.1.3). Catalysed by glutamate dehydrogenase (NAD(P)+): V2W31_20820.
- L-Arginine <=> L-Citrulline. 2 L-Arginine + 3 Reduced flavodoxin + 4 Oxygen <=> 2 L-Citrulline + 2 Nitric oxide + 3 Oxidized flavodoxin + 4 H2O (R11711, EC 1.14.14.47). Catalysed by nitric-oxide synthase, bacterial: V2W31_02860.
- L-Glutamine => Ammonia. L-Glutamine + H2O <=> L-Glutamate + Ammonia (R00256, EC 3.5.1.2, 6.3.5.5). Catalysed by glutaminase: glsA (V2W31_09205); carbamoyl-phosphate synthase large subunit: V2W31_01865, carB; carbamoyl-phosphate synthase small subunit: V2W31_01860, V2W31_09595; phosphoribosylformylglycinamidine synthase subunit PurQ / glutaminase: purQ (V2W31_01745).
- 2-Oxoglutarate => L-Glutamate. L-Aspartate + 2-Oxoglutarate <=> Oxaloacetate + L-Glutamate (R00355, EC 2.6.1.1). Catalysed by aspartate aminotransferase: V2W31_13960.

This pathway is Arginine biosynthesis - Rossellomorea sp. y25.
KEGG pathway ross00220
Class: Metabolism > Amino acid metabolism

[Modules complete in this genome]
- Ornithine biosynthesis, glutamate => ornithine (M00028)
- Arginine biosynthesis, ornithine => arginine (M00844)
